Organism: Cohnella phaseoli. Proteins placed by automatic annotation (unreviewed entries).

Sub-pathway: 2-amino-4-hydroxy-6-hydroxymethyl-7,8-dihydropteridine diphosphate from 7,8-dihydroneopterin triphosphate
Step 3 of 4: dihydroneopterin aldolase (EC 4.1.2.25). Genes: DFP98_1226 (A0A3D9IRQ3)
  7,8-dihydroneopterin = 6-hydroxymethyl-7,8-dihydropterin + glycolaldehyde [RHEA:10540]
Step 4 of 4: 2-amino-4-hydroxy-6-hydroxymethyldihydropteridine diphosphokinase (EC 2.7.6.3). Genes: DFP98_1225 (A0A3D9IRR5)
  6-hydroxymethyl-7,8-dihydropterin + ATP = (7,8-dihydropterin-6-yl)methyl diphosphate + AMP + H(+) [RHEA:11412]

Sub-pathway: 7,8-dihydrofolate from 2-amino-4-hydroxy-6-hydroxymethyl-7,8-dihydropteridine diphosphate and 4-aminobenzoate
Step 1 of 2: dihydropteroate synthase (EC 2.5.1.15). Genes: DFP98_1227 (A0A3D9IRY8)
  (7,8-dihydropterin-6-yl)methyl diphosphate + 4-aminobenzoate = 7,8-dihydropteroate + diphosphate [RHEA:19949]

Sub-pathway: 5,6,7,8-tetrahydrofolate from 7,8-dihydrofolate
Step 1 of 1: dihydrofolate reductase (EC 1.5.1.3). Genes: DFP98_109120 (A0A3D9JUQ7), DFP98_101228 (A0A3D9KRB3)
  (6S)-5,6,7,8-tetrahydrofolate + NADP(+) = 7,8-dihydrofolate + NADPH + H(+) [RHEA:15009]

Pathway: tetrahydrofolate biosynthesis (cofactor biosynthesis) in Cohnella phaseoli.
